Organism: Cucumis sativus
Source: MapMan bin assignment (MapMan store resource 536)

Genes assigned to this bin (1):
- csav3_3g039270

MapMan bin: RNA processing > organelle machinery > RNA modification > C-to-U RNA editing > PPR-type RNA editing factor activities > RNA editing factor (MEF1)
Identifier: 16.6.2.2.4.3
Parent bin: RNA processing > organelle machinery > RNA modification > C-to-U RNA editing > PPR-type RNA editing factor activities
